Organism: Bartonella ancashensis. Proteins placed by automatic annotation (unreviewed entries).

Member: glucose-6-phosphate isomerase (EC 5.3.1.9). Genes: pgi (PU02_0007, A0A0M3T2G8)
  alpha-D-glucose 6-phosphate = beta-D-fructose 6-phosphate [RHEA:11816]
Member: triose-phosphate isomerase (EC 5.3.1.1). Genes: tpiA (PU02_1131, A0A0M3T366)
  D-glyceraldehyde 3-phosphate = dihydroxyacetone phosphate [RHEA:18585]

Pathway: gluconeogenesis (carbohydrate biosynthesis) in Bartonella ancashensis.
